Organism: Amantichitinum ursilacus. Proteins placed by automatic annotation (unreviewed entries).

Member: tRNA (guanine(46)-N(7))-methyltransferase (EC 2.1.1.33). Genes: trmB (WG78_16205, A0A0N0XH78)
  guanosine(46) in tRNA + S-adenosyl-L-methionine = N(7)-methylguanosine(46) in tRNA + S-adenosyl-L-homocysteine [RHEA:42708]

Pathway: N(7)-methylguanine-tRNA biosynthesis (trna modification) in Amantichitinum ursilacus.
